NEO1: predicted functional interactions
Reactome functional interaction network. Organism: Homo sapiens.

- NEO1 has a predicted functional interaction (classifier score) with BMP2 (0.91), RYK (0.92), UNC5B (0.89).